Organism: Arabidopsis thaliana

Ligands in cell-cell communication lists:
- AT1G24140: listed by PlantPhoneDB; from orthologs
- AT1G59970: listed by PlantPhoneDB; from orthologs
- MMP: listed by PlantPhoneDB; from orthologs

Receptor: SERK4
Protein name: Somatic embryogenesis receptor kinase 4